Fatty Acid Degradation in unclassified Gemmiger (metagenomic species pangenome msp_0953)
Subsystem of Gut microbiome atlas model msp_0953, a genome-scale metabolic model of unclassified Gemmiger (metagenomic species pangenome msp_0953). It holds 6 reactions.
The model file names no subsystems; reactions are grouped by the subsystem or pathway that their identifiers have in BiGG, VMH, KEGG or MetaCyc, so a group may be only a fragment of its pathway.

1. Acetyl-CoA:acetyl-CoA C-acetyltransferase (rxn00178), EC 2.3.1.16, 2.3.1.9
   CoA + Acetoacetyl-CoA → 2 Acetyl-CoA  (cytosol)

2. (S)-3-Hydroxybutanoyl-CoA hydro-lyase (rxn02167), EC 4.2.1.17
   (S)-3-Hydroxybutyryl-CoA ⇌ H2O + Crotonyl-CoA  (cytosol)

3. Butanoyl-CoA:oxygen 2-oxidoreductase (rxn00872), EC 1.3.3.6, 1.3.99.2, 1.3.99.3, 1.3.99.-
   Crotonyl-CoA + FADH2 → FAD + Butyryl-CoA  (cytosol)

4. Hexanoyl-CoA:(acceptor) 2,3-oxidoreductase (rxn03251), EC 1.3.3.6, 1.3.99.2, 1.3.99.3, 1.3.99.13, 1.3.99.-
   FADH2 + (2E)-Hexenoyl-CoA → FAD + Hexanoyl-CoA  (cytosol)

5. primary_alcohol:NAD+ oxidoreductase (rxn05871), EC 1.1.1.1, 1.1.1.71
   NADH + H+ + RCHO → NAD + 1-Alcohol  (cytosol)

6. Rubredoxin:NAD+ oxidoreductase (rxn06071), EC 1.18.1.1, 1.18.1.4
   NAD + Reduced rubredoxin ⇌ NADH + H+ + Oxidized rubredoxin  (cytosol)